Pathway: Porphyrin metabolism - Psychroserpens ponticola
KEGG pathway ppon00860
Organism: Psychroserpens ponticola (Prokaryotes > Bacteria > Bacteroidota > Psychroserpens)
The steps and any description are KEGG's general ones. This genome's genes are matched to them by orthology.
Class: Metabolism > Metabolism of cofactors and vitamins

Porphyrins are a group of chemical compounds with the backbone ring structure consisting of four linked pyrrole units. Metal complexes of porphyrins, as well as those of corrinoids with the one-carbon shorter ring structure, play important biological roles. They include iron-containing heme, magnesium-containing chlorophyll, nickel-containing coenzyme F430 and cobalt-containing cobamide (such as vitamin B12 coenzyme) as shown in this map.

Heme biosynthesis, plants and bacteria, glutamate => heme (module M00121, complete in this genome):
(1) L-Glutamate => L-Glutamyl-tRNA(Glu). tRNA(Glu) + L-Glutamate + ATP <=> L-Glutamyl-tRNA(Glu) + Diphosphate + AMP (R05578, EC 6.1.1.17). Catalysed by glutamyl-tRNA synthetase: gltX (MUN68_016615).
(2) L-Glutamyl-tRNA(Glu) => (S)-4-Amino-5-oxopentanoate. L-Glutamyl-tRNA(Glu) + NADPH + H+ <=> (S)-4-Amino-5-oxopentanoate + tRNA(Glu) + NADP+ (R04109, EC 1.2.1.70). Catalysed by glutamyl-tRNA reductase: hemA (MUN68_016105).
(3) (S)-4-Amino-5-oxopentanoate => 5-Aminolevulinate. 5-Aminolevulinate <=> (S)-4-Amino-5-oxopentanoate (R02272, EC 5.4.3.8). Catalysed by glutamate-1-semialdehyde 2,1-aminomutase: hemL (MUN68_001655).
(4) 5-Aminolevulinate => Porphobilinogen. 2 5-Aminolevulinate <=> Porphobilinogen + 2 H2O (R00036, EC 4.2.1.24). Catalysed by porphobilinogen synthase: hemB (MUN68_016145).
(5) Porphobilinogen => Hydroxymethylbilane. 4 Porphobilinogen + H2O <=> Hydroxymethylbilane + 4 Ammonia (R00084, EC 2.5.1.61). Catalysed by hydroxymethylbilane synthase: hemC (MUN68_016110).
(6) Hydroxymethylbilane => Uroporphyrinogen III. Hydroxymethylbilane <=> Uroporphyrinogen III + H2O (R03165, EC 4.2.1.75). Catalysed by uroporphyrinogen-III synthase: MUN68_015165.
(7) Uroporphyrinogen III => Coproporphyrinogen III. Uroporphyrinogen III <=> Coproporphyrinogen III + 4 CO2 (R03197, EC 4.1.1.37). Catalysed by uroporphyrinogen decarboxylase: hemE (MUN68_016115).
(8) Coproporphyrinogen III => Protoporphyrinogen IX. Coproporphyrinogen III + Oxygen <=> Protoporphyrinogen IX + 2 CO2 + 2 H2O (R03220, EC 1.3.3.3). Catalysed by coproporphyrinogen III oxidase: hemF (MUN68_016135). Alternatively: Coproporphyrinogen III + 2 S-Adenosyl-L-methionine <=> Protoporphyrinogen IX + 2 CO2 + 2 L-Methionine + 2 5'-Deoxyadenosine (R06895, EC 1.3.98.3). Catalysed by oxygen-independent coproporphyrinogen III oxidase: hemN (MUN68_011500).
(9) Protoporphyrinogen IX => Protoporphyrin. Protoporphyrinogen IX + 3 Acceptor <=> Protoporphyrin + 3 Reduced acceptor (R12605, EC 1.3.99.-). Catalysed by protoporphyrinogen IX oxidase: MUN68_016080.
(10) Protoporphyrin => Heme. Protoporphyrin + Fe2+ <=> Heme + 2 H+ (R00310, EC 4.98.1.1). Catalysed by protoporphyrin/coproporphyrin ferrochelatase: hemH (MUN68_016095).

Further reactions:
  Cob(II)yrinate a,c diamide => Adenosyl cobyrinate a,c diamide. 2 ATP + 2 Cob(II)yrinate a,c diamide + [Reduced NADPH---hemoprotein reductase] <=> 2 Triphosphate + 2 Adenosyl cobyrinate a,c diamide + [Oxidized NADPH---hemoprotein reductase] (R12184, EC 2.5.1.17). Catalysed by cob(I)alamin adenosyltransferase: MUN68_003190.
  Coproporphyrin III => Fe-coproporphyrin III. Fe-coproporphyrin III + 2 H+ <=> Coproporphyrin III + Fe2+ (R11329, EC 4.99.1.9). Catalysed by protoporphyrin/coproporphyrin ferrochelatase: hemH.
  Cob(I)yrinate a,c diamide => Adenosyl cobyrinate a,c diamide. Cob(I)yrinate a,c diamide + ATP <=> Adenosyl cobyrinate a,c diamide + Triphosphate (R05220, EC 2.5.1.17). Catalysed by cob(I)alamin adenosyltransferase: MUN68_003190.
  Uroporphyrinogen I => Coproporphyrinogen I. Uroporphyrinogen I <=> Coproporphyrinogen I + 4 CO2 (R04972, EC 4.1.1.37). Catalysed by uroporphyrinogen decarboxylase: hemE.
  Heme => Heme O. Heme + H2O + trans,trans-Farnesyl diphosphate <=> Heme O + Diphosphate (R07411, EC 2.5.1.141). Catalysed by heme o synthase: cyoE (MUN68_000820).
  Heme O => Heme A. Heme O + H2O + 2 Acceptor <=> Heme A + 2 Reduced acceptor (R07412, EC 1.17.99.9). Catalysed by heme a synthase: MUN68_009670.
  Cob(I)alamin => Cobamide coenzyme. ATP + Cob(I)alamin <=> Triphosphate + Cobamide coenzyme (R01492, EC 2.5.1.17). Catalysed by cob(I)alamin adenosyltransferase: MUN68_003190.
  Cobinamide => Adenosyl cobinamide. ATP + Cobinamide <=> Triphosphate + Adenosyl cobinamide (R07268, EC 2.5.1.17). Catalysed by cob(I)alamin adenosyltransferase: MUN68_003190.

Modules complete in this genome:
  Heme biosynthesis, plants and bacteria, glutamate => heme (M00121)
